EMBL GEMs Microbulbifer mangrovi DD 13: Transport, Outer Membrane Porin
Organism: Microbulbifer mangrovi DD 13
86 reactions and 3 genes.
The model file names no subsystems; reactions are grouped by the subsystem or pathway that their identifiers have in BiGG, VMH, KEGG or MetaCyc, so a group may be only a fragment of its pathway.

1. 3 hydroxyphenylacetic acid transport via diffusion extracellular to periplasm
   3 Hydroxyphenylacetic acid [extracellular space] <=> 3 Hydroxyphenylacetic acid [periplasm]
   Genes: WP_078085459.1

2. N-acetyl-D-galactosamine 1-phosphate transport via diffusion (extracellular to periplasm)
   N-Acetyl-D-galactosamine 1-phosphate [extracellular space] <=> N-Acetyl-D-galactosamine 1-phosphate [periplasm]

3. N-acetyl-D-glucosamine 1-phosphate transport via diffusion (extracellular to periplasm)
   N-Acetyl-D-glucosamine 1-phosphate [extracellular space] <=> N-Acetyl-D-glucosamine 1-phosphate [periplasm]

4. Acetate transport via diffusion (extracellular to periplasm)
   Acetate [extracellular space] <=> Acetate [periplasm]
   Genes: WP_078085492.1

5. Adenine transport via diffusion (extracellular to periplasm)
   Adenine [extracellular space] <=> Adenine [periplasm]

6. AMP transport via diffusion (extracellular to periplasm)
   AMP [extracellular space] <=> AMP [periplasm]

7. Arsenite transport via diffusion (extracellular to periplasm)
   Arsenite [extracellular space] <=> Arsenite [periplasm]

8. L-aspartate transport via diffusion (extracellular to periplasm)
   L-Aspartate [extracellular space] <=> L-Aspartate [periplasm]

9. Butyrate transport via diffusion (extracellular to periplasm)
   Butyrate (n-C4:0) [extracellular space] <=> Butyrate (n-C4:0) [periplasm]
   Genes: WP_078085492.1

10. Calcium (Ca+2) transport via diffusion (extracellular to periplasm), EC 3.6.3.8
   Calcium [extracellular space] <=> Calcium [periplasm]
   Genes: WP_078085492.1

11. Cadmium (Cd+2) transport via diffusion (extracellular to periplasm)
   Cadmium [extracellular space] <=> Cadmium [periplasm]
   Genes: WP_078085492.1

12. Cellobiose transport transport via diffusion extracellular to periplasm
   Cellobiose [extracellular space] <=> Cellobiose [periplasm]
   Genes: WP_078085459.1

13. Cellobiose transport via permease
   Cellobiose [periplasm] => Cellobiose [cytosol]

14. Chloride (Cl-1) transport via diffusion (extracellular to periplasm)
   Chloride [extracellular space] <=> Chloride [periplasm]
   Genes: WP_078085492.1

15. CMP transport via diffusion (extracellular to periplasm)
   CMP [extracellular space] <=> CMP [periplasm]

16. CO2 transport via diffusion (extracellular to periplasm)
   CO2 [extracellular space] <=> CO2 [periplasm]
   Genes: WP_078085492.1

17. Cobalt (Co+2) transport via diffusion (extracellular to periplasm)
   Co2+ [extracellular space] <=> Co2+ [periplasm]
   Genes: WP_078085492.1

18. Copper (Cu+2) transport via diffusion (extracellular to periplasm)
   Cu2+ [extracellular space] <=> Cu2+ [periplasm]
   Genes: WP_078085492.1

19. Copper (Cu+1) transport via diffusion (extracellular to periplasm)
   Cu+ [extracellular space] <=> Cu+ [periplasm]
   Genes: WP_078085492.1

20. Cytidine transport via diffusion (extracellular to periplasm)
   Cytidine [extracellular space] <=> Cytidine [periplasm]

21. DAMP transport via diffusion (extracellular to periplasm)
   DAMP [extracellular space] <=> DAMP [periplasm]

22. D-arabinose transport via diffusion (extracellular to periplasm)
   D Arabinose [extracellular space] <=> D Arabinose [periplasm]
   Genes: WP_078085459.1

23. Decanoate transport via diffusion (extracellular to periplasm)
   Decanoate (n-C10:0) [extracellular space] <=> Decanoate (n-C10:0) [periplasm]

24. DCMP transport via diffusion (extracellular to periplasm)
   DCMP [extracellular space] <=> DCMP [periplasm]

25. DGMP transport via diffusion (extracellular to periplasm)
   DGMP [extracellular space] <=> DGMP [periplasm]

26. Deoxyguanosine transport via diffusion (extracellular to periplasm)
   Deoxyguanosine [extracellular space] <=> Deoxyguanosine [periplasm]

27. DIMP transport via diffusion (extracellular to periplasm)
   DIMP [extracellular space] <=> DIMP [periplasm]

28. Deoxyinosine transport via diffusion (extracellular to periplasm)
   Deoxyinosine [extracellular space] <=> Deoxyinosine [periplasm]

29. DTMP transport via diffusion (extracellular to periplasm)
   DTMP [extracellular space] <=> DTMP [periplasm]

30. DUMP transport via diffusion (extracellular to periplasm)
   DUMP [extracellular space] <=> DUMP [periplasm]

31. Ethanol transport via diffusion (extracellular to periplasm)
   Ethanol [extracellular space] <=> Ethanol [periplasm]
   Genes: WP_078085492.1

32. Iron (II) transport via diffusion (extracellular to periplasm)
   Fe2+ [extracellular space] <=> Fe2+ [periplasm]
   Genes: WP_078085492.1

33. Iron (III) transport via diffusion (extracellular to periplasm)
   Fe3+ [extracellular space] <=> Fe3+ [periplasm]
   Genes: WP_078085492.1

34. Formate transport via diffusion (extracellular to periplasm)
   Formate [extracellular space] <=> Formate [periplasm]
   Genes: WP_078085492.1

35. Glycero-3-phosphocholine transport via diffusion (extracellular to periplasm)
   Sn-Glycero-3-phosphocholine [extracellular space] <=> Sn-Glycero-3-phosphocholine [periplasm]

36. Glycero-3-phosphoethanolamine transport via diffusion (extracellular to periplasm)
   Sn-Glycero-3-phosphoethanolamine [extracellular space] <=> Sn-Glycero-3-phosphoethanolamine [periplasm]

37. Glycero-3-phospho-1-inositol transport via diffusion (extracellular to periplasm)
   Sn-Glycero-3-phospho-1-inositol [extracellular space] <=> Sn-Glycero-3-phospho-1-inositol [periplasm]

38. Glycerophosphserine transport via diffusion (extracellular to periplasm)
   Glycerophosphoserine [extracellular space] <=> Glycerophosphoserine [periplasm]

39. D-galactonate transport via diffusion (extracellular to periplasm)
   D-Galactonate [extracellular space] <=> D-Galactonate [periplasm]

40. D-galacturonate transport via diffusion (extracellular to periplasm)
   D-Galacturonate [extracellular space] <=> D-Galacturonate [periplasm]
   Genes: WP_078085492.1

41. D-glucuronat transport via diffusion (extracellular to periplasm)
   D-Glucuronate [extracellular space] <=> D-Glucuronate [periplasm]
   Genes: WP_078085492.1

42. Glycerol-3-phosphate transport via diffusion (extracellular to periplasm)
   Glycerol 3-phosphate [extracellular space] <=> Glycerol 3-phosphate [periplasm]

43. Glycerol transport via diffusion (extracellular to periplasm)
   Glycerol [extracellular space] <=> Glycerol [periplasm]
   Genes: WP_078085492.1

44. GMP transport via diffusion (extracellular to periplasm)
   GMP [extracellular space] <=> GMP [periplasm]

45. Guanosine transport via diffusion (extracellular to periplasm)
   Guanosine [extracellular space] <=> Guanosine [periplasm]

46. H2O transport via diffusion (extracellular to periplasm)
   H2O [extracellular space] <=> H2O [periplasm]
   Genes: WP_078085492.1 or WP_078085824.1 (can also be spontaneous)

47. Hydrogen transport via diffusion (extracellular to periplasm)
   H2 [extracellular space] <=> H2 [periplasm]
   Genes: WP_078085492.1

48. Proton transport via diffusion (extracellular to periplasm)
   H+ [extracellular space] <=> H+ [periplasm]
   Genes: WP_078085492.1

49. Hypoxanthine transport via diffusion (extracellular to periplasm)
   Hypoxanthine [extracellular space] <=> Hypoxanthine [periplasm]
   Genes: WP_078085492.1

50. L-isoleucine transport via diffusion (extracellular to periplasm)
   L-Isoleucine [extracellular space] <=> L-Isoleucine [periplasm]
   Genes: WP_078085492.1

51. IMP transport via diffusion (extracellular to periplasm)
   IMP [extracellular space] <=> IMP [periplasm]

52. Indole transport via diffusion (extracellular to periplasm)
   Indole [extracellular space] <=> Indole [periplasm]

53. Potassium transport via diffusion (extracellular to periplasm)
   Potassium [extracellular space] <=> Potassium [periplasm]
   Genes: WP_078085492.1

54. Lactose transport via diffusion (extracellular to periplasm)
   Lactose [extracellular space] <=> Lactose [periplasm]

55. L-leucine transport via diffusion (extracellular to periplasm)
   L-Leucine [extracellular space] <=> L-Leucine [periplasm]
   Genes: WP_078085492.1

56. Methanol transport via diffusion (extracellular to periplasm)
   Methanol [extracellular space] <=> Methanol [periplasm]
   Genes: WP_078085492.1

57. Magnesium (Mg+2) transport via diffusion (extracellular to periplasm)
   Magnesium [extracellular space] <=> Magnesium [periplasm]
   Genes: WP_078085492.1

58. Manganese (Mn+2) transport via diffusion (extracellular to periplasm)
   Mn2+ [extracellular space] <=> Mn2+ [periplasm]
   Genes: WP_078085492.1

59. Molybdate transport via diffusion (extracellular to periplasm)
   Molybdate [extracellular space] <=> Molybdate [periplasm]
   Genes: WP_078085492.1

60. Sodium transport via diffusion (extracellular to periplasm)
   Sodium [extracellular space] <=> Sodium [periplasm]
   Genes: WP_078085492.1

61. Ammonia transport via diffusion (extracellular to periplasm)
   Ammonium [extracellular space] <=> Ammonium [periplasm]
   Genes: WP_078085492.1 (can also be spontaneous)

62. Nickel transport via diffusion (extracellular to periplasm)
   Nickel [extracellular space] <=> Nickel [periplasm]
   Genes: WP_078085492.1

63. Nitrite transport via diffusion (extracellular to periplasm)
   Nitrite [extracellular space] <=> Nitrite [periplasm]
   Genes: WP_078085492.1

64. Nitrate transport via diffusion (extracellular to periplasm)
   Nitrate [extracellular space] <=> Nitrate [periplasm]
   Genes: WP_078085492.1

65. Octanoate transport via diffusion (extracellular to periplasm)
   Octanoate (n-C8:0) [extracellular space] <=> Octanoate (n-C8:0) [periplasm]

66. Phosphate transport via diffusion (extracellular to periplasm)
   Phosphate [extracellular space] <=> Phosphate [periplasm]
   Genes: WP_078085492.1

67. Propionate transport via diffusion
   Propionate (n-C3:0) [extracellular space] <=> Propionate (n-C3:0) [periplasm]
   Genes: WP_078085492.1

68. L-Prolinylglycine transport via diffusion (extracellular to periplasm)
   L-Prolinylglycine [extracellular space] <=> L-Prolinylglycine [periplasm]

69. Pyruvate transport via diffusion (extracellular to periplasm)
   Pyruvate [extracellular space] <=> Pyruvate [periplasm]
   Genes: WP_078085492.1

70. Raffinose transport transport via diffusion extracellular to periplasm
   Raffinose [extracellular space] <=> Raffinose [periplasm]
   Genes: WP_078085459.1

71. Ribose transport via diffusion (extracellular to periplasm)
   D-Ribose [extracellular space] <=> D-Ribose [periplasm]

72. Sulfate transport via diffusion (extracellular to periplasm)
   Sulfate [extracellular space] <=> Sulfate [periplasm]
   Genes: WP_078085492.1

73. Taurine transport via diffusion (extracellular to periplasm)
   Taurine [extracellular space] <=> Taurine [periplasm]
   Genes: WP_078085492.1

74. Tetrathionate transport via diffusion extracellular to periplasm
   Tetrathionate [extracellular space] <=> Tetrathionate [periplasm]

75. Thymidine transport via diffusion (extracellular to periplasm)
   Thymidine [extracellular space] <=> Thymidine [periplasm]

76. Thiosulfate transport via diffusion (extracellular to periplasm)
   Thiosulfate [extracellular space] <=> Thiosulfate [periplasm]
   Genes: WP_078085492.1

77. UDP-N-acetyl-D-glucosamine transport via diffusion (extracellular to periplasm)
   UDP-N-acetyl-D-glucosamine [extracellular space] <=> UDP-N-acetyl-D-glucosamine [periplasm]

78. UDP-N-acetyl-D-galactosamine transport via diffusion (extracellular to periplasm)
   UDP-N-acetyl-D-galactosamine [extracellular space] <=> UDP-N-acetyl-D-galactosamine [periplasm]

79. UDPgalactose transport via diffusion (extracellular to periplasm)
   UDPgalactose [extracellular space] <=> UDPgalactose [periplasm]

80. UDP-D-glucuronate transport via diffusion (extracellular to periplasm)
   UDP-D-glucuronate [extracellular space] <=> UDP-D-glucuronate [periplasm]

81. UDPglucose transport via diffusion (extracellular to periplasm)
   UDPglucose [extracellular space] <=> UDPglucose [periplasm]

82. UMP transport via diffusion (extracellular to periplasm)
   UMP [extracellular space] <=> UMP [periplasm]

83. L-valine transport via diffusion (extracellular to periplasm)
   L-Valine [extracellular space] <=> L-Valine [periplasm]
   Genes: WP_078085492.1

84. XMP transport via diffusion (extracellular to periplasm)
   Xanthosine 5'-phosphate [extracellular space] <=> Xanthosine 5'-phosphate [periplasm]

85. Xanthosine transport via diffusion (extracellular to periplasm)
   Xanthosine [extracellular space] <=> Xanthosine [periplasm]

86. Zinc (Zn+2) transport via diffusion (extracellular to periplasm)
   Zinc [extracellular space] <=> Zinc [periplasm]
   Genes: WP_078085492.1

Genes: WP_078085459.1, WP_078085492.1, WP_078085824.1